Organism: Methylobacterium nodulans ORS 2060. Proteins placed by automatic annotation (unreviewed entries).

Member: phenylacetate--CoA ligase (EC 6.2.1.30). Genes: Mnod_3367 (B8IMA3), Mnod_5526 (B8IP50)
  2-phenylacetate + ATP + CoA = phenylacetyl-CoA + AMP + diphosphate [RHEA:20956]

Pathway: phenylacetate degradation (aromatic compound metabolism) in Methylobacterium nodulans ORS 2060.
